DUMP biosynthesis in Glaesserella australis

Class: Pyrimidine metabolism. Proteins placed by automatic annotation (unreviewed entries).

Sub-pathway: dUMP from dCTP (dUTP route)
Step 1 of 2: dCTP deaminase (EC 3.5.4.13). Genes: dcd (C5N92_01770, A0A328C1U9)
  dCTP + H2O + H(+) = dUTP + NH4(+) [RHEA:22680]
Step 2 of 2: dUTP diphosphatase (EC 3.6.1.23). Genes: dut (C5N92_02225, A0A328C4N7)
  dUTP + H2O = dUMP + diphosphate + H(+) [RHEA:10248]
